Clusters of the STRING functional association network
Organism: Corynebacterium glutamicum
Each line gives the genes, then the name.

Cgl0026 (PUTATIVE SECRETED PROTEIN); Cgl0027 (PUTATIVE SOLUTE-BINDING LIPOPROTEIN, signal peptid); Cgl0028 (ABC TRANSPORTER PROTEIN, INTEGRAL MEMBRANE SUBUNIT); Cgl0029 (ABC TRANSPORT PROTEIN, ATP-BINDING SUBUNIT); Cgl0692 (Cobalamin synthesis protein/P47K); Cgl2276 (Hypothetical protein predicted by Glimmer/Critica); Cgl2277 (Conserved hypothetical protein); glyS (GLYCYL-TRNA SYNTHETASE (GLYCINE--TRNA LIGASE)); Cgl2279 (Bacterial regulatory proteins, ArsR family); fur (FERRIC UPTAKE REGULATION PROTEIN); Cgl2628 (ABC-type Mn/Zn transport system, secreted Mn/Zn-binding (lipo)protein ); Cgl2629 (ABC-type cobalamin/Fe3+-siderophores transport system, ATPase componen); Cgl2630 (ABC-type Mn2+/Zn2+ transport system, permease component) -> Mixed, incl. Adhesin B, and ABC transporter, TroCD-like
Cgl0026 (PUTATIVE SECRETED PROTEIN); Cgl0027 (PUTATIVE SOLUTE-BINDING LIPOPROTEIN, signal peptid); Cgl0028 (ABC TRANSPORTER PROTEIN, INTEGRAL MEMBRANE SUBUNIT); Cgl0029 (ABC TRANSPORT PROTEIN, ATP-BINDING SUBUNIT); Cgl0692 (Cobalamin synthesis protein/P47K); Cgl2628 (ABC-type Mn/Zn transport system, secreted Mn/Zn-binding (lipo)protein ); Cgl2629 (ABC-type cobalamin/Fe3+-siderophores transport system, ATPase componen); Cgl2630 (ABC-type Mn2+/Zn2+ transport system, permease component) -> Mixed, incl. Adhesin B, and ABC transporter, TroCD-like
rnj (HYDROLASE OF METALLO-BETA-LACTAMASE SUPERFAMILY); gpsI (PUTATIVE POLYRIBONUCLEOTIDE PHOSPHORYLASE / GUANOSINE PENTAPHOSPHATESY); rne (PROBABLE RIBONUCLEASE E (RNASE E) PROTEIN); Cgl2500 (Xanthosine triphosphate pyrophosphatase); rph (PROBABLE RIBONUCLEASE PH) -> 3 exoribonuclease family, domain 1, and Inosine triphosphate pyrophosphatase-like
Cgl2276 (Hypothetical protein predicted by Glimmer/Critica); Cgl2277 (Conserved hypothetical protein); glyS (GLYCYL-TRNA SYNTHETASE (GLYCINE--TRNA LIGASE)); Cgl2279 (Bacterial regulatory proteins, ArsR family); fur (FERRIC UPTAKE REGULATION PROTEIN) -> Mixed, incl. DNA-binding transcription repressor activity, and Anticodon-binding
ureR (Bacterial regulatory protein, MarR family); ureA (PROBABLE UREASE GAMMA SUBUNIT); ureB (UREASE BETA SUBUNIT); ureC (UREASE ALPHA SUBUNIT); ureE (UREASE ACCESSORY PROTEIN); ureF (UREASE ACCESSORY PROTEIN); ureG (UREASE ACCESSORY PROTEIN); ureD (UREASE ACCESSORY PROTEIN); Cgl0930 (ABC-type branched-chain amino acid transport systems, secreted compone); Cgl0931 (Branched-chain amino acid ABC-type transport system, permease componen); Cgl0932 (Branched-chain amino acid ABC-type transport system, permease componen); Cgl0933 (ABC-type branched-chain amino acid transport systems, ATPase component); Cgl0934 (ABC-type branched-chain amino acid transport systems, ATPase component); cg1438 (ABC-type nitrate/sulfonate/taurine/bicarbonate transport system, ATPas); cg1440 (ABC-type nitrate/sulfonate/taurine/bicarbonate transport system, ATPas); Cgl1277 (ABC-type nitrate/sulfonate/taurine/bicarbonate transport system, secre) -> Mixed, incl. Nickel cation binding, and ABC transporter, permease
ureB (UREASE BETA SUBUNIT); ureC (UREASE ALPHA SUBUNIT); ureE (UREASE ACCESSORY PROTEIN); ureF (UREASE ACCESSORY PROTEIN); ureG (UREASE ACCESSORY PROTEIN); ureD (UREASE ACCESSORY PROTEIN) -> Nickel insertion, and Urease activity
Cgl0930 (ABC-type branched-chain amino acid transport systems, secreted compone); Cgl0931 (Branched-chain amino acid ABC-type transport system, permease componen); Cgl0932 (Branched-chain amino acid ABC-type transport system, permease componen); Cgl0933 (ABC-type branched-chain amino acid transport systems, ATPase component); Cgl0934 (ABC-type branched-chain amino acid transport systems, ATPase component) -> ABC transporter, permease, and Periplasmic binding protein-like I
Cgl1423 (Acetyltransferase); Cgl1470 (Arsenite efflux pump ACR3 or related permease); Cgl1471 (Putative secreted protein); Cgl1990 (ABC-type peptide transport system, secreted component); Cgl1991 (ABC-type peptide transport system, permease component); Cgl1992 (ABC-type peptide transport system, permease component); Cgl1993 (ATPase component of peptide ABC-type transport system, contains duplic); Cgl2319 (Putative membrane protein); Cgl2320 (ABC-type dipeptide/oligopeptide/nickel transport system, secreted comp); Cgl2321 (ABC-type dipeptide/oligopeptide/nickel transport system, permease comp); Cgl2322 (ABC-type dipeptide/oligopeptide/nickel transport system, permease comp); Cgl2323 (ATPase component of ABC-type transport system, contains duplicated ATP); Cgl2377 (ABC-type dipeptide/oligopeptide/nickel transport system, secreted comp); Cgl2415 (Bacterial regulatory protein, arsR family); Cgl2416 (Secreted penicillin binding protein); Cgl2417 (Putative membrane protein); Cgl2434 (Permease of the major facilitator superfamily); Cgl2435 (Alkylhydroperoxidase AhpD family core domain); Cgl2436 (ATPase component of ABC-type transport system, contains duplicated ATP); Cgl2437 (ABC-type dipeptide/oligopeptide/nickel transport systems, permease com); Cgl2438 (ABC-type dipeptide/oligopeptide/nickel transport system, permease comp); Cgl2439 (ABC-type dipeptide/oligopeptide/nickel transport systems, secreted com); Cgl2440 (Hypothetical protein predicted by Glimmer/Critica); nagB (N-ACETYLGLUCOSAMINE-6-PHOSPHATE ISOMERASE); nagA1 (PROBABLE N-ACETYLGLUCOSAMINE-6-PHOSPHATE DEACETYLASE); nanA (N-ACETYLNEURAMINATE LYASE (ALDOLASE)); nanE (N-ACETYLMANNOSAMINE-6-PHOSPHATE 2-EPIMERASE / N-AC); Cgl2651 (Bacterial regulatory proteins, GntR family); Cgl2652 (ABC-type dipeptide/oligopeptide/nickel transport system, secreted comp); Cgl2653 (ABC-type dipeptide/oligopeptide/nickel transport system, permease comp); Cgl2654 (ABC-type dipeptide/oligopeptide/nickel transport system, fused permeas); Cgl2655 (ATPase components of ABC-type transport system, contain duplicated ATP); Cgl2823 (Putative membrane protein); Cgl2824 (Putative membrane protein); Cgl2825 (Putative membrane protein); Cgl2826 (ABC-type transport system, ATPase component); Cgl2827 (ABC-type transport system, ATPase component); Cgl2828 (Permease of the major facilitator superfamily); gntP (GLUCONATE PERMEASE) -> Mixed, incl. Quorum sensing, and Amino sugar metabolic process
Cgl1990 (ABC-type peptide transport system, secreted component); Cgl1991 (ABC-type peptide transport system, permease component); Cgl1992 (ABC-type peptide transport system, permease component); Cgl1993 (ATPase component of peptide ABC-type transport system, contains duplic); Cgl2320 (ABC-type dipeptide/oligopeptide/nickel transport system, secreted comp); Cgl2321 (ABC-type dipeptide/oligopeptide/nickel transport system, permease comp); Cgl2322 (ABC-type dipeptide/oligopeptide/nickel transport system, permease comp); Cgl2323 (ATPase component of ABC-type transport system, contains duplicated ATP); Cgl2434 (Permease of the major facilitator superfamily); Cgl2435 (Alkylhydroperoxidase AhpD family core domain); Cgl2436 (ATPase component of ABC-type transport system, contains duplicated ATP); Cgl2437 (ABC-type dipeptide/oligopeptide/nickel transport systems, permease com); Cgl2438 (ABC-type dipeptide/oligopeptide/nickel transport system, permease comp); Cgl2439 (ABC-type dipeptide/oligopeptide/nickel transport systems, secreted com); Cgl2440 (Hypothetical protein predicted by Glimmer/Critica); nagB (N-ACETYLGLUCOSAMINE-6-PHOSPHATE ISOMERASE); nagA1 (PROBABLE N-ACETYLGLUCOSAMINE-6-PHOSPHATE DEACETYLASE); nanA (N-ACETYLNEURAMINATE LYASE (ALDOLASE)); nanE (N-ACETYLMANNOSAMINE-6-PHOSPHATE 2-EPIMERASE / N-AC); Cgl2651 (Bacterial regulatory proteins, GntR family); Cgl2652 (ABC-type dipeptide/oligopeptide/nickel transport system, secreted comp); Cgl2653 (ABC-type dipeptide/oligopeptide/nickel transport system, permease comp); Cgl2654 (ABC-type dipeptide/oligopeptide/nickel transport system, fused permeas); Cgl2655 (ATPase components of ABC-type transport system, contain duplicated ATP) -> Quorum sensing, and Amino sugar metabolic process
Cgl1990 (ABC-type peptide transport system, secreted component); Cgl1991 (ABC-type peptide transport system, permease component); Cgl1992 (ABC-type peptide transport system, permease component); Cgl1993 (ATPase component of peptide ABC-type transport system, contains duplic); Cgl2320 (ABC-type dipeptide/oligopeptide/nickel transport system, secreted comp); Cgl2321 (ABC-type dipeptide/oligopeptide/nickel transport system, permease comp); Cgl2322 (ABC-type dipeptide/oligopeptide/nickel transport system, permease comp); Cgl2323 (ATPase component of ABC-type transport system, contains duplicated ATP); Cgl2434 (Permease of the major facilitator superfamily); Cgl2435 (Alkylhydroperoxidase AhpD family core domain); Cgl2436 (ATPase component of ABC-type transport system, contains duplicated ATP); Cgl2437 (ABC-type dipeptide/oligopeptide/nickel transport systems, permease com); Cgl2438 (ABC-type dipeptide/oligopeptide/nickel transport system, permease comp); Cgl2439 (ABC-type dipeptide/oligopeptide/nickel transport systems, secreted com); Cgl2440 (Hypothetical protein predicted by Glimmer/Critica) -> Quorum sensing
Cgl1990 (ABC-type peptide transport system, secreted component); Cgl1991 (ABC-type peptide transport system, permease component); Cgl1992 (ABC-type peptide transport system, permease component); Cgl1993 (ATPase component of peptide ABC-type transport system, contains duplic); Cgl2320 (ABC-type dipeptide/oligopeptide/nickel transport system, secreted comp); Cgl2321 (ABC-type dipeptide/oligopeptide/nickel transport system, permease comp); Cgl2322 (ABC-type dipeptide/oligopeptide/nickel transport system, permease comp); Cgl2323 (ATPase component of ABC-type transport system, contains duplicated ATP) -> beta-Lactam resistance, and Oligopeptide/dipeptide ABC transporter, C-terminal
Cgl2435 (Alkylhydroperoxidase AhpD family core domain); Cgl2436 (ATPase component of ABC-type transport system, contains duplicated ATP); Cgl2437 (ABC-type dipeptide/oligopeptide/nickel transport systems, permease com); Cgl2438 (ABC-type dipeptide/oligopeptide/nickel transport system, permease comp); Cgl2439 (ABC-type dipeptide/oligopeptide/nickel transport systems, secreted com) -> Mixed, incl. Alkylhydroperoxidase AhpD core, and Oligopeptide/dipeptide ABC transporter, C-terminal
Cgl2651 (Bacterial regulatory proteins, GntR family); Cgl2652 (ABC-type dipeptide/oligopeptide/nickel transport system, secreted comp); Cgl2653 (ABC-type dipeptide/oligopeptide/nickel transport system, permease comp); Cgl2654 (ABC-type dipeptide/oligopeptide/nickel transport system, fused permeas); Cgl2655 (ATPase components of ABC-type transport system, contain duplicated ATP) -> Mixed, incl. N-terminal TM domain of oligopeptide transport permease C, and ABC transporter type 1, GsiC-like, N-terminal domain
Cgl1470 (Arsenite efflux pump ACR3 or related permease); Cgl1471 (Putative secreted protein); Cgl2415 (Bacterial regulatory protein, arsR family); Cgl2416 (Secreted penicillin binding protein); Cgl2417 (Putative membrane protein); Cgl2823 (Putative membrane protein); Cgl2824 (Putative membrane protein); Cgl2825 (Putative membrane protein); Cgl2826 (ABC-type transport system, ATPase component); Cgl2827 (ABC-type transport system, ATPase component); Cgl2828 (Permease of the major facilitator superfamily) -> Mixed, incl. Rad50/SbcC-type AAA domain, and Beta-lactamase
Cgl2823 (Putative membrane protein); Cgl2824 (Putative membrane protein); Cgl2825 (Putative membrane protein); Cgl2826 (ABC-type transport system, ATPase component); Cgl2827 (ABC-type transport system, ATPase component); Cgl2828 (Permease of the major facilitator superfamily) -> Rad50/SbcC-type AAA domain, and Two-component system
Maf (Nucleotide-binding protein); aroP (AROMATIC AMINO ACID TRANSPORT PROTEIN); Cgl1110 (Lysine decarboxylase family protein); Cgl1112 (Glycosyltransferase involved in cell wall biogenesis); Cgl1113 (Conserved hypothetical protein); Cgl1114 (Conserved hypothetical protein); rrmA (RRNA GUANINE-N1-METHYLTRANSFERASE); Cgl1330 (ABC-type polar amino acid transport system, ATPase component); Cgl1331 (ABC-type amino acid transport system, permease component); Cgl1332 (ABC-type amino acid transport system, secreted component); Cgl1333 (Putative secreted protein); miaA (TRNA DELTA-2-ISOPENTENYLPYROPHOSPHATE (IPP) TRANSFERASE); Cgl1948 (Putative membrane protein); miaB (TRNA METHYLTHIOTRANSFERASE); gluA (GLUTAMATE UPTAKE SYSTEM ATP-BINDING PROTEIN); gluB (GLUTAMATE SECRETED BINDING PROTEIN); gluC (GLUTAMATE PERMEASE); gluD (GLUTAMATE PERMEASE); Cgl2379 (Predicted Rossmann fold nucleotide-binding protein); Cgl2743 (Permease of the major facilitator superfamilyynebacterium glutamicum]); Cgl2744 (Na+/phosphate symporter); Cgl2745 (Predicted epimerase, PhzC/PhzF homolog); Cgl2746 (ABC-type multidrug transport system, permease component); Cgl2747 (ABC-type multidrug transport system, ATPase component); Cgl2748 (NTP pyrophosphohydrolase/oxidative damage repair enzyme); Cgl2749 (Putative membrane protein); Cgl2750 (ABC-type amino acid transport system, secreted component); pknG (Serine/threonine protein kinase) -> Mixed, incl. Amino-acid transport, and LOG family
Maf (Nucleotide-binding protein); Cgl1330 (ABC-type polar amino acid transport system, ATPase component); Cgl1331 (ABC-type amino acid transport system, permease component); Cgl1332 (ABC-type amino acid transport system, secreted component); Cgl1333 (Putative secreted protein); Cgl1948 (Putative membrane protein); gluA (GLUTAMATE UPTAKE SYSTEM ATP-BINDING PROTEIN); gluB (GLUTAMATE SECRETED BINDING PROTEIN); gluC (GLUTAMATE PERMEASE); gluD (GLUTAMATE PERMEASE); Cgl2743 (Permease of the major facilitator superfamilyynebacterium glutamicum]); Cgl2744 (Na+/phosphate symporter); Cgl2745 (Predicted epimerase, PhzC/PhzF homolog); Cgl2746 (ABC-type multidrug transport system, permease component); Cgl2747 (ABC-type multidrug transport system, ATPase component); Cgl2748 (NTP pyrophosphohydrolase/oxidative damage repair enzyme); Cgl2749 (Putative membrane protein); Cgl2750 (ABC-type amino acid transport system, secreted component); pknG (Serine/threonine protein kinase) -> Mixed, incl. Bacterial periplasmic substrate-binding proteins, and Amino acid ABC transporter, permease protein, 3-TM domain
Cgl2745 (Predicted epimerase, PhzC/PhzF homolog); Cgl2746 (ABC-type multidrug transport system, permease component); Cgl2747 (ABC-type multidrug transport system, ATPase component); Cgl2749 (Putative membrane protein); Cgl2750 (ABC-type amino acid transport system, secreted component); pknG (Serine/threonine protein kinase) -> Mixed, incl. Bacterial periplasmic substrate-binding proteins, and Protein kinase domain
Cgl1330 (ABC-type polar amino acid transport system, ATPase component); Cgl1331 (ABC-type amino acid transport system, permease component); Cgl1332 (ABC-type amino acid transport system, secreted component); gluA (GLUTAMATE UPTAKE SYSTEM ATP-BINDING PROTEIN); gluB (GLUTAMATE SECRETED BINDING PROTEIN); gluC (GLUTAMATE PERMEASE); gluD (GLUTAMATE PERMEASE) -> Amino acid ABC transporter, permease protein, 3-TM domain, and ABC-type amino acid transport system, ATPase component, HisP-type
aroP (AROMATIC AMINO ACID TRANSPORT PROTEIN); Cgl1112 (Glycosyltransferase involved in cell wall biogenesis); Cgl1113 (Conserved hypothetical protein); Cgl1114 (Conserved hypothetical protein); rrmA (RRNA GUANINE-N1-METHYLTRANSFERASE) -> Mixed, incl. Amino acid permease, conserved site, and Methyltransferase domain
Cgl0050 (FAD MONOOXYGENASE, PHEA/TFDB FAMILY); Cgl0096 (Hypothetical protein); Cgl0097 (Thiamine pyrophosphate dependent enzyme); Cgl0234 (Similar to malic enzyme); Cgl0235 (PUTATIVE ABC TRANSPORTER TRANSMEMBRANE SUBUNIT); benK3 (Putative benzoate transport transmembrane protein); pobB (4-HYDROXYBENZOATE 3-MONOOXYGENASE); Cgl1157 (Bacterial regulatory proteins, tetR family); MhpA (2-polyprenyl-6-methoxyphenol hydroxylase and related FAD-dependent oxi); tfdF (MALEYLACETATE REDUCTASE); catA2 (CATECHOL 1,2-DIOXYGENASE); Cgl1502 (Permease of the major facilitator superfamily); Cgl1893 (Conserved hypothetical protein); pcaB2 (PUTATIVE 3-CARBOXY-CIS,CIS-MUCONATE CYCLOISOMERASE); Cgl2088 (Glyoxalase/Bleomycin resistance/Dioxygenase superfamily protein); Cgl2246 (Conserved hypothetical protein); Cgl2247 (Hypothetical protein); Cgl2382 (Putative transcriptional regulator PadR-like family); vanA (PROBABLE VANILLATE O-DEMETHYLASE OXYGENASE SUBUNIT); vanB (PROBABLE VANILLATE O-DEMETHYLASE); vanK (VANILLATE TRANSPORTER VANK); pcaL (3-OXOADIPATE ENOL-LACTONE HYDROLASE/4-CARBOXYMUCONOLACTONEDECARBOXYLAS); pcaI (3-OXOADIPATE ENOL-LACTONE HYDROLASE/4-CARBOXYMUCONOLACTONEDECARBOXYLAS); pcaB1 (3-CARBOXY-CIS,CIS-MUCONATE CYCLOISOMERASE); pcaG (PROTOCATECHUATE DIOXYGENASE ALPHA SUBUNIT); pcaH (PROTOCATECHUATE DIOXYGENASE BETA SUBUNIT); catC (MUCONOLACTONE ISOMERASE); catB (CHLOROMUCONATE CYCLOISOMERASE); catA1 (CATECHOL 1,2-DIOXYGENASE); benA (BENZOATE 1,2-DIOXYGENASE ALPHA SUBUNIT (AROMATIC RING HYDROXYLATION DI); benB (BENZOATE DIOXYGENASE SMALL SUBUNIT); benC (BENZOATE DIOXYGENASE REDUCTASE); benD (BENZOATE DIOL DEHYDROGENASE BEND); Cgl2408 (Bacterial regulatory protein, LuxR family); benK1 (PUTATIVE BENZOATE TRANSPORT PROTEIN); benE (BENZOATE MEMBRANE TRANSPORT PROTEIN); cg2712 (AraC-type regulator); Cgl2680 (AraC-type transcriptional regulator); Cgl2681 (2-polyprenyl-6-methoxyphenol hydroxylase or related FAD-dependent oxid); benK2 (Putative benzoate transport protein); Cgl3055 (Bacterial regulatory protein, TetR family); catA3 (CATECHOL 1,2-DIOXYGENASE); tcbF (Maleylacetate reductase); Cgl3058 (Permease of the major facilitator superfamily) -> Mixed, incl. Benzoate degradation, and Major facilitator superfamily domain
benK3 (Putative benzoate transport transmembrane protein); pobB (4-HYDROXYBENZOATE 3-MONOOXYGENASE); Cgl1157 (Bacterial regulatory proteins, tetR family); MhpA (2-polyprenyl-6-methoxyphenol hydroxylase and related FAD-dependent oxi); tfdF (MALEYLACETATE REDUCTASE); catA2 (CATECHOL 1,2-DIOXYGENASE); pcaB2 (PUTATIVE 3-CARBOXY-CIS,CIS-MUCONATE CYCLOISOMERASE); pcaL (3-OXOADIPATE ENOL-LACTONE HYDROLASE/4-CARBOXYMUCONOLACTONEDECARBOXYLAS); pcaI (3-OXOADIPATE ENOL-LACTONE HYDROLASE/4-CARBOXYMUCONOLACTONEDECARBOXYLAS); pcaB1 (3-CARBOXY-CIS,CIS-MUCONATE CYCLOISOMERASE); pcaG (PROTOCATECHUATE DIOXYGENASE ALPHA SUBUNIT); pcaH (PROTOCATECHUATE DIOXYGENASE BETA SUBUNIT); catC (MUCONOLACTONE ISOMERASE); catB (CHLOROMUCONATE CYCLOISOMERASE); catA1 (CATECHOL 1,2-DIOXYGENASE); benA (BENZOATE 1,2-DIOXYGENASE ALPHA SUBUNIT (AROMATIC RING HYDROXYLATION DI); benB (BENZOATE DIOXYGENASE SMALL SUBUNIT); benC (BENZOATE DIOXYGENASE REDUCTASE); benD (BENZOATE DIOL DEHYDROGENASE BEND); Cgl2408 (Bacterial regulatory protein, LuxR family); benK1 (PUTATIVE BENZOATE TRANSPORT PROTEIN); benE (BENZOATE MEMBRANE TRANSPORT PROTEIN); benK2 (Putative benzoate transport protein); Cgl3055 (Bacterial regulatory protein, TetR family); catA3 (CATECHOL 1,2-DIOXYGENASE); tcbF (Maleylacetate reductase); Cgl3058 (Permease of the major facilitator superfamily) -> Benzoate degradation, and Sugar transporter, conserved site
benK3 (Putative benzoate transport transmembrane protein); pobB (4-HYDROXYBENZOATE 3-MONOOXYGENASE); pcaB2 (PUTATIVE 3-CARBOXY-CIS,CIS-MUCONATE CYCLOISOMERASE); pcaL (3-OXOADIPATE ENOL-LACTONE HYDROLASE/4-CARBOXYMUCONOLACTONEDECARBOXYLAS); pcaI (3-OXOADIPATE ENOL-LACTONE HYDROLASE/4-CARBOXYMUCONOLACTONEDECARBOXYLAS); pcaB1 (3-CARBOXY-CIS,CIS-MUCONATE CYCLOISOMERASE); pcaG (PROTOCATECHUATE DIOXYGENASE ALPHA SUBUNIT); pcaH (PROTOCATECHUATE DIOXYGENASE BETA SUBUNIT); catC (MUCONOLACTONE ISOMERASE); catB (CHLOROMUCONATE CYCLOISOMERASE); catA1 (CATECHOL 1,2-DIOXYGENASE); benA (BENZOATE 1,2-DIOXYGENASE ALPHA SUBUNIT (AROMATIC RING HYDROXYLATION DI); benB (BENZOATE DIOXYGENASE SMALL SUBUNIT); benC (BENZOATE DIOXYGENASE REDUCTASE); benD (BENZOATE DIOL DEHYDROGENASE BEND); Cgl2408 (Bacterial regulatory protein, LuxR family); benK1 (PUTATIVE BENZOATE TRANSPORT PROTEIN); benE (BENZOATE MEMBRANE TRANSPORT PROTEIN); benK2 (Putative benzoate transport protein) -> Degradation of aromatic compounds, and Xenobiotic transport
catC (MUCONOLACTONE ISOMERASE); catB (CHLOROMUCONATE CYCLOISOMERASE); catA1 (CATECHOL 1,2-DIOXYGENASE); benA (BENZOATE 1,2-DIOXYGENASE ALPHA SUBUNIT (AROMATIC RING HYDROXYLATION DI); benB (BENZOATE DIOXYGENASE SMALL SUBUNIT); benC (BENZOATE DIOXYGENASE REDUCTASE); benD (BENZOATE DIOL DEHYDROGENASE BEND); Cgl2408 (Bacterial regulatory protein, LuxR family); benK1 (PUTATIVE BENZOATE TRANSPORT PROTEIN); benE (BENZOATE MEMBRANE TRANSPORT PROTEIN); benK2 (Putative benzoate transport protein) -> Fluorobenzoate degradation, and Beta-ketoadipate pathway
benA (BENZOATE 1,2-DIOXYGENASE ALPHA SUBUNIT (AROMATIC RING HYDROXYLATION DI); benB (BENZOATE DIOXYGENASE SMALL SUBUNIT); benC (BENZOATE DIOXYGENASE REDUCTASE); benD (BENZOATE DIOL DEHYDROGENASE BEND); Cgl2408 (Bacterial regulatory protein, LuxR family) -> Xylene degradation
Cgl2071 (Conserved hypothetical protein); Cgl2072 (Co/Zn/Cd efflux system component); rnc (RIBONUCLEASE III); Cgl2075 (Predicted metal-binding, possibly nucleic acid-binding protein); Cgl2076 (Putative F0F1-type ATP synthase b subunit) -> Mixed, incl. mRNA metabolic process, and MepB-like
pcaB2 (PUTATIVE 3-CARBOXY-CIS,CIS-MUCONATE CYCLOISOMERASE); pcaL (3-OXOADIPATE ENOL-LACTONE HYDROLASE/4-CARBOXYMUCONOLACTONEDECARBOXYLAS); pcaI (3-OXOADIPATE ENOL-LACTONE HYDROLASE/4-CARBOXYMUCONOLACTONEDECARBOXYLAS); pcaB1 (3-CARBOXY-CIS,CIS-MUCONATE CYCLOISOMERASE); pcaG (PROTOCATECHUATE DIOXYGENASE ALPHA SUBUNIT); pcaH (PROTOCATECHUATE DIOXYGENASE BETA SUBUNIT) -> 3-oxoadipate enol-lactonase activity, and 3,4-dihydroxybenzoate catabolic process
Cgl1157 (Bacterial regulatory proteins, tetR family); MhpA (2-polyprenyl-6-methoxyphenol hydroxylase and related FAD-dependent oxi); tfdF (MALEYLACETATE REDUCTASE); catA2 (CATECHOL 1,2-DIOXYGENASE); Cgl3055 (Bacterial regulatory protein, TetR family); catA3 (CATECHOL 1,2-DIOXYGENASE); tcbF (Maleylacetate reductase); Cgl3058 (Permease of the major facilitator superfamily) -> Mixed, incl. Chlorocyclohexane and chlorobenzene degradation, and Maleylacetate reductase
Cgl0050 (FAD MONOOXYGENASE, PHEA/TFDB FAMILY); Cgl0096 (Hypothetical protein); Cgl0097 (Thiamine pyrophosphate dependent enzyme); Cgl0234 (Similar to malic enzyme); Cgl0235 (PUTATIVE ABC TRANSPORTER TRANSMEMBRANE SUBUNIT); Cgl1502 (Permease of the major facilitator superfamily); Cgl1893 (Conserved hypothetical protein); Cgl2088 (Glyoxalase/Bleomycin resistance/Dioxygenase superfamily protein); Cgl2246 (Conserved hypothetical protein); Cgl2247 (Hypothetical protein); Cgl2382 (Putative transcriptional regulator PadR-like family); vanA (PROBABLE VANILLATE O-DEMETHYLASE OXYGENASE SUBUNIT); vanB (PROBABLE VANILLATE O-DEMETHYLASE); vanK (VANILLATE TRANSPORTER VANK); cg2712 (AraC-type regulator); Cgl2680 (AraC-type transcriptional regulator); Cgl2681 (2-polyprenyl-6-methoxyphenol hydroxylase or related FAD-dependent oxid) -> Mixed, incl. Phenol hydroxylase, C-terminal dimerisation domain, and Dioxygenase
Cgl2246 (Conserved hypothetical protein); Cgl2247 (Hypothetical protein); vanA (PROBABLE VANILLATE O-DEMETHYLASE OXYGENASE SUBUNIT); vanB (PROBABLE VANILLATE O-DEMETHYLASE); vanK (VANILLATE TRANSPORTER VANK) -> Mixed, incl. Oxidoreductase FAD-binding domain, and Rieske [2Fe-2S] domain
Cgl0096 (Hypothetical protein); Cgl0097 (Thiamine pyrophosphate dependent enzyme); cg2712 (AraC-type regulator); Cgl2680 (AraC-type transcriptional regulator); Cgl2681 (2-polyprenyl-6-methoxyphenol hydroxylase or related FAD-dependent oxid) -> Mixed, incl. Phenol hydroxylase, C-terminal dimerisation domain, and Thiamine pyrophosphate enzyme
Cgl0889 (CYCLOMALTODEXTRINASE); Cgl0964 (ABC transporter transmembrane component); Cgl0965 (ABC-type multidrug/protein/lipid transport system, membrane component); Cgl0966 (Putative membrane protein); Cgl0967 (Predicted esterase, membrane protein); lysI (L-lysine permease); Cgl0969 (Hypothetical protein predicted by Glimmer/Critica); Cgl0970 (Predicted pyrophosphatase); Cgl1438 (Conserved hypothetical protein); Cgl1439 (Hydrolase of the alpha/beta superfamily); Cgl1451 (Siderophore-interacting protein); Cgl2298 (Putative BETA (1-->2) GLUCAN EXPORT COMPOSITE TRANSMEMBRANE/ATP-BINDIN); Cgl3021 (Conserved hypothetical protein); hpaG (2-keto-4-pentenoate hydratase/2-oxohepta-3-ene-1,7-dioic acid hydratas); nagI (PROBABLE GENTISATE 1,2-DIOXYGENASE OXIDOREDUCTASE); Cgl3026 (Aromatic-ring hydroxylase (flavoprotein monooxygenase)) -> Mixed, incl. Mtb iron assimilation by chelation, and Tyrosine metabolism
